Organism: Parascardovia denticolens DSM 10105 = JCM 12538. Proteins placed by automatic annotation (unreviewed entries).

Sub-pathway: D-ribose 5-phosphate from D-ribulose 5-phosphate (non-oxidative stage)
Step 1 of 1: ribose-5-phosphate isomerase (EC 5.3.1.6). Genes: rpiA (HMPREF0620_0426, E6K0U0)
  aldehydo-D-ribose 5-phosphate = D-ribulose 5-phosphate [RHEA:14657]

Sub-pathway: D-glyceraldehyde 3-phosphate and beta-D-fructose 6-phosphate from D-ribose 5-phosphate and D-xylulose 5-phosphate (non-oxidative stage)
Step 2 of 3: transaldolase (EC 2.2.1.2). Genes: tal (HMPREF0620_0813, E6JYD1)
  D-sedoheptulose 7-phosphate + D-glyceraldehyde 3-phosphate = D-erythrose 4-phosphate + beta-D-fructose 6-phosphate [RHEA:17053]

Sub-pathway: D-ribulose 5-phosphate from D-glucose 6-phosphate (oxidative stage)
Step 1 of 3: glucose-6-phosphate dehydrogenase (NADP(+)) (EC 1.1.1.49); glucose-6-phosphate dehydrogenase [NAD(P)(+)] (EC 1.1.1.363). Genes: zwf (HMPREF0620_1632, E6K2F9)
  D-glucose 6-phosphate + NADP(+) = 6-phospho-D-glucono-1,5-lactone + NADPH + H(+) [RHEA:15841]
Step 2 of 3: 6-phosphogluconolactonase (EC 3.1.1.31). Genes: pgl (HMPREF0620_1635, E6K2G2)
  6-phospho-D-glucono-1,5-lactone + H2O = 6-phospho-D-gluconate + H(+) [RHEA:12556]
Step 3 of 3: phosphogluconate dehydrogenase (NADP(+)-dependent, decarboxylating) (EC 1.1.1.44). Genes: gnd (HMPREF0620_1641, E6K2G8)
  6-phospho-D-gluconate + NADP(+) = D-ribulose 5-phosphate + CO2 + NADPH [RHEA:10116]

Pathway: pentose phosphate pathway (carbohydrate degradation) in Parascardovia denticolens DSM 10105 = JCM 12538.
